# Wnt7a
Organism: Rattus norvegicus

Receptors in cell-cell communication lists:
Adgra2: listed by ConnectomeDB2025; inferred from the human pair; PMID 28289266, 30304675
Fzd1 (Frizzled-1): listed by ConnectomeDB2025; inferred from the human pair; PMID 28733458
Fzd10: listed by ConnectomeDB2025; inferred from the human pair; PMID 18567805
Fzd4 (Frizzled-4): listed by ConnectomeDB2025; inferred from the human pair; PMID 27458145, 30304675
Fzd5 (Frizzled-5): listed by ConnectomeDB2025; inferred from the human pair; PMID 12857724, 18230341, 28733458
Fzd6: listed by ConnectomeDB2025; inferred from the human pair; PMID 24873871
Fzd7: listed by ConnectomeDB2025; inferred from the human pair; PMID 28733458, 36420144
Fzd8 (Frizzled-8): listed by ConnectomeDB2025; inferred from the human pair; PMID 28733458, 30304675
Fzd9 (Frizzled-9): listed by ConnectomeDB2025; inferred from the human pair; PMID 15705594
Lrp5: listed by ConnectomeDB2025; inferred from the human pair; PMID 30304675
Lrp6: listed by ConnectomeDB2025; inferred from the human pair; PMID 12857724, 20713706, 30304675
Reck: listed by ConnectomeDB2025; inferred from the human pair; PMID 30304675